Protein biosynthesis > organelle machinery > plastidial ribosome > large ribosomal subunit proteome > component psRPL34
Helianthus annuus, MapMan bin assignment (PLAZA 5.0)

Identifier: 17.7.2.1.29
Parent bin: Protein biosynthesis > organelle machinery > plastidial ribosome > large ribosomal subunit proteome

Genes assigned to this bin (1):
- HanXRQChr04g0116001
